Coenzyme metabolism > NAD/NADP biosynthesis > NAD kinase
Chara braunii, MapMan bin assignment (PLAZA 5.0)

Identifier: 7.9.5
Parent bin: Coenzyme metabolism > NAD/NADP biosynthesis

Genes assigned to this bin (2):
- CBR_g12698
- CBR_g27885
